Protein biosynthesis > translation initiation > Pre-Initiation Complex (PIC) module > eIF2 Met-tRNA binding factor activity
Lactuca sativa, MapMan bin assignment (PLAZA 5.0)

Identifier: 17.4.1.2
Parent bin: Protein biosynthesis > translation initiation > Pre-Initiation Complex (PIC) module
Child terms with annotated genes: Protein biosynthesis > translation initiation > Pre-Initiation Complex (PIC) module > eIF2 Met-tRNA binding factor activity > eIF2 Met-tRNA binding factor complex (6); Protein biosynthesis > translation initiation > Pre-Initiation Complex (PIC) module > eIF2 Met-tRNA binding factor activity > eIF2-GTP hydrolysis activating factor (eIF5) (2); Protein biosynthesis > translation initiation > Pre-Initiation Complex (PIC) module > eIF2 Met-tRNA binding factor activity > eIF2-GDP recycling complex (eIF2B) (9); Protein biosynthesis > translation initiation > Pre-Initiation Complex (PIC) module > eIF2 Met-tRNA binding factor activity > eIF2-regulatory factor (eIF5C) (1); Protein biosynthesis > translation initiation > Pre-Initiation Complex (PIC) module > eIF2 Met-tRNA binding factor activity > eIF2-alpha kinase (GCN2) (1); Protein biosynthesis > translation initiation > Pre-Initiation Complex (PIC) module > eIF2 Met-tRNA binding factor activity > eIF2-alpha kinase co-activator (ILITHYIA/GCN1) (2); Protein biosynthesis > translation initiation > Pre-Initiation Complex (PIC) module > eIF2 Met-tRNA binding factor activity > eIF2-alpha kinase regulator (GCN20) (1)

Protein biosynthesis > translation initiation > Pre-Initiation Complex (PIC) module > eIF2 Met-tRNA binding factor activity > eIF2 Met-tRNA binding factor complex (6):
Lsat_1_v5_gn_9_39701, Lsat_1_v5_gn_1_77700, Lsat_1_v5_gn_6_95581, Lsat_1_v5_gn_5_175101, Lsat_1_v5_gn_9_39601, Lsat_1_v5_gn_6_95640

Protein biosynthesis > translation initiation > Pre-Initiation Complex (PIC) module > eIF2 Met-tRNA binding factor activity > eIF2-GTP hydrolysis activating factor (eIF5) (2):
Lsat_1_v5_gn_3_83001 Lsat_1_v5_gn_4_155300

Protein biosynthesis > translation initiation > Pre-Initiation Complex (PIC) module > eIF2 Met-tRNA binding factor activity > eIF2-GDP recycling complex (eIF2B) (9):
- Lsat_1_v5_gn_1_39161
- Lsat_1_v5_gn_2_32160
- Lsat_1_v5_gn_3_33301
- Lsat_1_v5_gn_4_92141
- Lsat_1_v5_gn_5_24260
- Lsat_1_v5_gn_5_36241
- Lsat_1_v5_gn_6_96941
- Lsat_1_v5_gn_8_115661
- Lsat_1_v5_gn_8_34020

Protein biosynthesis > translation initiation > Pre-Initiation Complex (PIC) module > eIF2 Met-tRNA binding factor activity > eIF2-regulatory factor (eIF5C) (1):
- Lsat_1_v5_gn_2_108360

Protein biosynthesis > translation initiation > Pre-Initiation Complex (PIC) module > eIF2 Met-tRNA binding factor activity > eIF2-alpha kinase (GCN2) (1):
Lsat_1_v5_gn_3_115420

Protein biosynthesis > translation initiation > Pre-Initiation Complex (PIC) module > eIF2 Met-tRNA binding factor activity > eIF2-alpha kinase co-activator (ILITHYIA/GCN1) (2):
Lsat_1_v5_gn_9_45981, Lsat_1_v5_gn_8_52980

Protein biosynthesis > translation initiation > Pre-Initiation Complex (PIC) module > eIF2 Met-tRNA binding factor activity > eIF2-alpha kinase regulator (GCN20) (1):
Lsat_1_v5_gn_6_8920
